Citrate cycle (TCA cycle) - Priestia megaterium QM B1551
KEGG pathway bmq00020
Organism: Priestia megaterium QM B1551 (Prokaryotes > Bacteria > Bacilli > Priestia)
The steps and any description are KEGG's general ones. This genome's genes are matched to them by orthology.
Class: Metabolism > Carbohydrate metabolism

Citrate cycle (TCA cycle, Krebs cycle) (module M00009, complete in this genome)
(1) Acetyl-CoA + Oxaloacetate <=> Citrate. Citrate + CoA <=> Acetyl-CoA + H2O + Oxaloacetate (R00351, EC 2.3.3.1, 2.3.3.5). Catalysed by citrate synthase: citA (BMQ_3052); 2-methylcitrate synthase: citZ (BMQ_4770).
(2) Citrate <=> Isocitrate. Citrate <=> cis-Aconitate + H2O (R01325, EC 4.2.1.3). Catalysed by aconitate hydratase A / 2-methylisocitrate dehydratase: acnA (BMQ_2557). Then: Isocitrate <=> cis-Aconitate + H2O (R01900, EC 4.2.1.3). Catalysed by aconitate hydratase A / 2-methylisocitrate dehydratase: acnA. Alternatively: Citrate <=> Isocitrate (R01324, EC 4.2.1.3). Catalysed by aconitate hydratase A / 2-methylisocitrate dehydratase: acnA.
(3) Isocitrate => 2-Oxoglutarate. Isocitrate + NADP+ <=> Oxalosuccinate + NADPH + H+ (R01899, EC 1.1.1.42). Catalysed by isocitrate dehydrogenase: icd (BMQ_4769). Then: Oxalosuccinate <=> 2-Oxoglutarate + CO2 (R00268, EC 1.1.1.42). Catalysed by isocitrate dehydrogenase: icd. Alternatively: Isocitrate + NADP+ <=> 2-Oxoglutarate + CO2 + NADPH + H+ (R00267, EC 1.1.1.42). Catalysed by isocitrate dehydrogenase: icd.
(4) 2-Oxoglutarate + Enzyme N6-(lipoyl)lysine => [Dihydrolipoyllysine-residue succinyltransferase] S-succinyldihydrolipoyllysine. 2-Oxoglutarate + Thiamin diphosphate <=> 3-Carboxy-1-hydroxypropyl-ThPP + CO2 (R00621, EC 1.2.4.2). Catalysed by 2-oxoglutarate dehydrogenase E1 component: odhA (BMQ_2897). Then: 3-Carboxy-1-hydroxypropyl-ThPP + Enzyme N6-(lipoyl)lysine <=> [Dihydrolipoyllysine-residue succinyltransferase] S-succinyldihydrolipoyllysine + Thiamin diphosphate (R03316, EC 1.2.4.2). Catalysed by 2-oxoglutarate dehydrogenase E1 component: odhA. Alternatively: 2-Oxoglutarate + Enzyme N6-(lipoyl)lysine <=> [Dihydrolipoyllysine-residue succinyltransferase] S-succinyldihydrolipoyllysine + CO2 (R01700, EC 1.2.4.2). Catalysed by 2-oxoglutarate dehydrogenase E1 component: odhA.
(5) [Dihydrolipoyllysine-residue succinyltransferase] S-succinyldihydrolipoyllysine <=> Succinyl-CoA + Enzyme N6-(dihydrolipoyl)lysine. Succinyl-CoA + Enzyme N6-(dihydrolipoyl)lysine <=> CoA + [Dihydrolipoyllysine-residue succinyltransferase] S-succinyldihydrolipoyllysine (R02570, EC 2.3.1.61). Catalysed by 2-oxoglutarate dehydrogenase E2 component (dihydrolipoamide succinyltransferase): odhB (BMQ_2896).
(6) Enzyme N6-(dihydrolipoyl)lysine <=> Enzyme N6-(lipoyl)lysine. Enzyme N6-(dihydrolipoyl)lysine + NAD+ <=> Enzyme N6-(lipoyl)lysine + NADH + H+ (R07618, EC 1.8.1.4). Catalysed by dihydrolipoyl dehydrogenase: pdhD (BMQ_1349), acoL (BMQ_1882), lpdV (BMQ_4440).
- Alternative to steps 4-5: 2-Oxoglutarate <=> Succinyl-CoA. 2 Reduced ferredoxin + Succinyl-CoA + CO2 + 2 H+ <=> 2 Oxidized ferredoxin + 2-Oxoglutarate + CoA (R01197, EC 1.2.7.11, 1.2.7.3). Catalysed by 2-oxoglutarate/2-oxoacid ferredoxin oxidoreductase subunit alpha: BMQ_4114; 2-oxoglutarate/2-oxoacid ferredoxin oxidoreductase subunit beta: BMQ_4113.
(7) Succinyl-CoA <=> Succinate. ATP + Succinate + CoA <=> ADP + Orthophosphate + Succinyl-CoA (R00405, EC 6.2.1.5). Catalysed by succinyl-CoA synthetase alpha subunit: sucD (BMQ_4204); succinyl-CoA synthetase beta subunit: sucC (BMQ_4205). Alternatively: Succinyl-CoA + Acetate <=> Acetyl-CoA + Succinate (R10343, EC 2.8.3.18). Catalysed by succinyl-CoA:acetate CoA-transferase: BMQ_2719.
(8) Succinate <=> Fumarate. Quinone + Succinate <=> Hydroquinone + Fumarate (R02164, EC 1.3.5.1). Catalysed by succinate dehydrogenase flavoprotein subunit: sdhA (BMQ_4724); succinate dehydrogenase iron-sulfur subunit: sdhB (BMQ_4723); succinate dehydrogenase cytochrome b subunit: sdhC (BMQ_4725).
(9) Fumarate <=> (S)-Malate. (S)-Malate <=> Fumarate + H2O (R01082, EC 4.2.1.2). Catalysed by fumarate hydratase, class I: BMQ_0386.
(10) (S)-Malate => Oxaloacetate. (S)-Malate + NAD+ <=> Oxaloacetate + NADH + H+ (R00342, EC 1.1.1.37). Catalysed by malate dehydrogenase: mdh (BMQ_3673), mdh (BMQ_4768). Alternatively: (S)-Malate + Quinone <=> Oxaloacetate + Hydroquinone (R00361, EC 1.1.5.4). Catalysed by malate dehydrogenase (quinone): mqo (BMQ_2747), mqo (BMQ_2842).

Pyruvate oxidation, pyruvate => acetyl-CoA (module M00307, complete in this genome)
(1) Pyruvate + Thiamin diphosphate => 2-(alpha-Hydroxyethyl)thiamine diphosphate. Pyruvate + Thiamin diphosphate <=> 2-(alpha-Hydroxyethyl)thiamine diphosphate + CO2 (R00014, EC 1.2.4.1). Catalysed by pyruvate dehydrogenase E1 component subunit alpha: pdhA (BMQ_1346); pyruvate dehydrogenase E1 component subunit beta: pdhB (BMQ_1347).
(2) 2-(alpha-Hydroxyethyl)thiamine diphosphate + Enzyme N6-(lipoyl)lysine <=> [Dihydrolipoyllysine-residue acetyltransferase] S-acetyldihydrolipoyllysine + Thiamin diphosphate (R03270, EC 1.2.4.1). Catalysed by pyruvate dehydrogenase E1 component subunit alpha: pdhA; pyruvate dehydrogenase E1 component subunit beta: pdhB.
(3) [Dihydrolipoyllysine-residue acetyltransferase] S-acetyldihydrolipoyllysine <=> Acetyl-CoA + Enzyme N6-(dihydrolipoyl)lysine. Acetyl-CoA + Enzyme N6-(dihydrolipoyl)lysine <=> CoA + [Dihydrolipoyllysine-residue acetyltransferase] S-acetyldihydrolipoyllysine (R02569, EC 2.3.1.12). Catalysed by pyruvate dehydrogenase E2 component (dihydrolipoyllysine-residue acetyltransferase): pdhC (BMQ_1348), acoC (BMQ_1881).
- Alternative to steps 1-3: Pyruvate => Acetyl-CoA. Pyruvate + CoA + NAD+ <=> Acetyl-CoA + CO2 + NADH + H+ (R00209, EC 1.2.1.104). Catalysed by pyruvate dehydrogenase E1 component subunit alpha: pdhA; pyruvate dehydrogenase E1 component subunit beta: pdhB; dihydrolipoyl dehydrogenase: pdhD, acoL, lpdV; pyruvate dehydrogenase E2 component (dihydrolipoyllysine-residue acetyltransferase): pdhC, acoC. Alternatively: 2 Reduced ferredoxin + Acetyl-CoA + CO2 + 2 H+ <=> 2 Oxidized ferredoxin + Pyruvate + CoA (R01196, EC 1.2.7.11). Catalysed by 2-oxoglutarate/2-oxoacid ferredoxin oxidoreductase subunit alpha: BMQ_4114; 2-oxoglutarate/2-oxoacid ferredoxin oxidoreductase subunit beta: BMQ_4113.
(4) Enzyme N6-(dihydrolipoyl)lysine <=> Enzyme N6-(lipoyl)lysine. Reaction R07618 (pdhD, acoL, lpdV), as in step 6 of module M00009.

Further reactions
- Oxaloacetate => Phosphoenolpyruvate. ATP + Oxaloacetate <=> ADP + Phosphoenolpyruvate + CO2 (R00341, EC 4.1.1.49). Catalysed by phosphoenolpyruvate carboxykinase (ATP): pckA (BMQ_4862).
- Pyruvate => Oxaloacetate. ATP + Pyruvate + HCO3- <=> ADP + Orthophosphate + Oxaloacetate (R00344, EC 6.4.1.1). Catalysed by pyruvate carboxylase: pycA (BMQ_1369).

Modules complete in this genome
- Citrate cycle, first carbon oxidation, oxaloacetate => 2-oxoglutarate (M00010)
- Citrate cycle, second carbon oxidation, 2-oxoglutarate => oxaloacetate (M00011)
- Gluconeogenesis, oxaloacetate => fructose-6P (M00003)
- Citrate cycle (TCA cycle, Krebs cycle) (M00009)
- Pyruvate oxidation, pyruvate => acetyl-CoA (M00307)
